Mitophagy - animal - Hemicordylus capensis (graceful crag lizard)
KEGG pathway hcg04137
Organism: Hemicordylus capensis (graceful crag lizard) (Eukaryotes > Animals > Reptiles > Squamata)
Derived from the reference map by orthology, which does not show that the pathway is active here.
Class: Cellular Processes > Transport and catabolism

Interactions and regulation (reference wiring, genes placed by orthology):
Key: -> activation, -| inhibition, => induced expression, =| repressed expression, --- binding, -+- dissociation, ..> indirect effect, -/- lost interaction, ... state change.
AMFR -> the complex of UBA52 group (UBA52, RPS27A, UBB, UBC, 128335992 [UBB_C]) + MFN1 group (MFN1, MFN2, RHOT1, RHOT2, TOMM70, 128335021 [FKBP8], 128345121 [FKBP8]) (ubiquitination)
SMURF1/SMURF2 -> the complex of UBA52 group + MFN1 group (ubiquitination)
TRAF2/128341897 [TRAF2] -> the complex of UBA52 group + MFN1 group (ubiquitination)
MARCHF5/128333727 [MARCH5] -> the complex of UBA52 group + MFN1 group (ubiquitination)
AMBRA1 -> PINK1; HUWE1
PINK1 -> BCL2L1 (phosphorylation)
BCL2L1 -| PGAM5
PGAM5 -| FUNDC1 (dephosphorylation)
FUNDC1 --- GABARAP group (GABARAP, GABARAPL2, GABARAPL1, MAP1LC3A, MAP1LC3B, MAP1LC3C, 128323855 [GABARAP], 128337201 [MAP1LC], 128346010 [MAP1LC])
HUWE1 -> the complex of UBA52 group + MFN1 group (ubiquitination)
the complex of PINK1 + TOMM40/TOMM40L + TOMM70 + TOMM20L/TOMM20 + TOMM7 -> SIAH1; ARIH1; BECN1
the complex of PINK1 + TOMM40/TOMM40L + TOMM70 + TOMM20L/TOMM20 + TOMM7 -> PRKN (phosphorylation)
ARIH1 -> the complex of UBA52 group + MFN1 group (ubiquitination)
SIAH1 -> the complex of UBA52 group + MFN1 group (ubiquitination)
PRKN -> the complex of UBA52 group + MFN1 group (ubiquitination)
PRKN -| MFN2
MFN2 --- OPA1
MUL1/128348772 [MUL1] -> the complex of UBA52 group + MFN1 group (ubiquitination)
TBK1 -> SQSTM1; CALCOCO2; OPTN (phosphorylation)
CALCOCO2 --- GABARAP group
SQSTM1 --- GABARAP group
OPTN --- GABARAP group
USP8 -> PRKN
USP15 -| MFN1 group
MFN1 group --- TAX1BP1; SQSTM1; CALCOCO2; OPTN; NBR1
TAX1BP1 --- GABARAP group
NBR1 --- GABARAP group
USP30 -| MFN1 group
CSNK2A1 group (CSNK2A1, CSNK2A2, CSNK2B, 128323891 [CSNK2A]) -| FUNDC1 (phosphorylation)
SRC -| FUNDC1 (phosphorylation)
ULK1 -> FUNDC1; BNIP3/128326350 [BNIP3]; BNIP3L (phosphorylation)
BNIP3L --- GABARAP group
BNIP3/128326350 [BNIP3] --- GABARAP group
EIF2AK3 phosphorylates EIF2S1
EIF2S1 -> ATF4
ATF4 => PRKN
HRAS group (HRAS, KRAS, NRAS, MRAS, RRAS, RRAS2, 128330371 [KRAS]) -> HIF1A (indirect effect)
HIF1A => BNIP3/128326350 [BNIP3]; BNIP3L
MAPK10/MAPK9/MAPK8 -> JUN (phosphorylation)
E2F1 => BNIP3/128326350 [BNIP3]
RELA =| BNIP3/128326350 [BNIP3]
BCL2L13 --- GABARAP group
128335021 [FKBP8]/128345121 [FKBP8] --- GABARAP group
MUL1/128348772 [MUL1] --- GABARAP group
SAMM50 --- GABARAP group
PHB2 --- GABARAP group
NLRX1 --- GABARAP group
MTX1/MTX2/MTX3 --- GABARAP group
FOXO3 -> CITED2
CITED2 =| BNIP3L
SP1 => BNIP3L
128331404 [TP53]/128331417 [TP53] => BNIP3L
RABGEF1 -> RAB5A/RAB5B/RAB5C
the complex of MON1A/128347879 [MON1]/128347881 [MON1] + CCZ1 -> RAB7A/RAB7B/128341928 [RAB7A]
PRKN -> MITF; TFEB; TFE3 (indirect effect)
FIS1 -> TBC1D15/TBC1D17/128345262 [TBC1D15]
TBC1D15/TBC1D17/128345262 [TBC1D15] -> RAB7A/RAB7B/128341928 [RAB7A]

Genes:
HRAS (128340461): GTPase HRas isoform X1 [K02833]
UBA52 (128345686): ubiquitin-large subunit ribosomal protein L40e [K02927]
RPS27A (128323313): ubiquitin-40S ribosomal protein S27a [K02977]
128323891: casein kinase II subunit alpha-like [K03097; EC 2.7.11.1]
CSNK2A1 (128323932): casein kinase II subunit alpha isoform X1 [K03097; EC 2.7.11.1]
CSNK2A2 (128334332): casein kinase II subunit alpha' [K03097; EC 2.7.11.1]
CSNK2B (128345276): casein kinase II subunit beta isoform X1 [K03115]
TRAF2 (128338845): TNF receptor-associated factor 2 isoform X1 [K03173; EC 2.3.2.27]
128341897: TNF receptor-associated factor 2-like [K03173; EC 2.3.2.27]
EIF2S1 (128343150): eukaryotic translation initiation factor 2 subunit 1 isoform X1 [K03237]
ATF4 (128326359): cyclic AMP-dependent transcription factor ATF-4 [K04374]
MAPK10 (128326605): mitogen-activated protein kinase 10 isoform X1 [K04440; EC 2.7.11.24]
MAPK9 (128343472): mitogen-activated protein kinase 9 isoform X1 [K04440; EC 2.7.11.24]
MAPK8 (128349526): mitogen-activated protein kinase 8 isoform X1 [K04440; EC 2.7.11.24]
JUN (128324617): transcription factor Jun [K04448]
128331404: tumor protein p53 [K04451]
128331417: tumor protein p53 [K04451]
SIAH1 (128334220): E3 ubiquitin-protein ligase SIAH1 isoform X1 [K04506; EC 2.3.2.27]
PRKN (128344625): E3 ubiquitin-protein ligase parkin isoform X1 [K04556; EC 2.3.2.31]
BCL2L1 (128324344): bcl-2-like protein 1 [K04570]
SMURF1 (128336483): E3 ubiquitin-protein ligase SMURF1 isoform X1 [K04678; EC 2.3.2.26]
SMURF2 (128345072): E3 ubiquitin-protein ligase SMURF2 isoform X1 [K04678; EC 2.3.2.26]
SP1 (128342787): transcription factor Sp1 isoform X1 [K04684]
RELA (128337178): transcription factor p65 isoform X1 [K04735]
TBK1 (128344949): serine/threonine-protein kinase TBK1 [K05410; EC 2.7.11.10]
PINK1 (128338580): serine/threonine-protein kinase PINK1, mitochondrial [K05688; EC 2.7.11.1]
SRC (128323716): proto-oncogene tyrosine-protein kinase Src isoform X1 [K05704; EC 2.7.10.2]
MFN2 (128338372): mitofusin-2 [K06030; EC 3.6.5.-]
SAMM50 (128326293): outer membrane protein insertion porin family [K07277]
KRAS (128325732): GTPase KRas isoform X1 [K07827]
128330371: GTPase HRas-like isoform X1 [K07827]
NRAS (128324461): GTPase NRas [K07828]
RRAS (128329378): ras-related protein R-Ras [K07830]
RRAS2 (128348881): ras-related protein R-Ras2 isoform X1 [K07830]
MRAS (128330575): ras-related protein M-Ras isoform X1 [K07831]
RHOT1 (128345462): mitochondrial Rho GTPase 1 [K07870; EC 3.6.5.-]
RHOT2 (128336621): mitochondrial Rho GTPase 2 [K07871; EC 3.6.5.-]
RAB5A (128330789): ras-related protein Rab-5A [K07887]
RAB5B (128342991): ras-related protein Rab-5B [K07888]
RAB5C (128329998): ras-related protein Rab-5C [K07889]
128341928: ras-related protein Rab-7a-like isoform X1 [K07897; EC 3.6.5.2]
RAB7A (128342954): ras-related protein Rab-7a [K07897; EC 3.6.5.2]
RAB7B (128325068): ras-related protein Rab-7b [K07898]
HIF1A (128339889): hypoxia-inducible factor 1 alpha [K08268]
BECN1 (128328955): beclin-1 isoform X1 [K08334]
128323855: gamma-aminobutyric acid receptor-associated protein-like 2 [K08341]
GABARAP (128329461): gamma-aminobutyric acid receptor-associated protein [K08341]
GABARAPL2 (128334230): gamma-aminobutyric acid receptor-associated protein-like 2 [K08341]
GABARAPL1 (128345331): gamma-aminobutyric acid receptor-associated protein-like 1 [K08341]
UBB (128335927): polyubiquitin-B [K08770]
128335992: polyubiquitin-C [K08770]
UBC (128337883): polyubiquitin-C [K08770]
EIF2AK3 (128329384): eukaryotic translation initiation factor 2-alpha kinase 3 isoform X1 [K08860; EC 2.7.11.1]
TFE3 (128342400): transcription factor E3 [K09105]
FOXO3 (128345111): forkhead box protein O3 [K09408]
MITF (128345112): microphthalmia-associated transcription factor [K09455]
128335021: peptidyl-prolyl cis-trans isomerase FKBP8-like isoform X1 [K09574; EC 5.2.1.8]
128345121: peptidyl-prolyl cis-trans isomerase FKBP8-like [K09574; EC 5.2.1.8]
MAP1LC3A (128323777): microtubule-associated proteins 1A/1B light chain 3A [K10435]
MAP1LC3B (128334212): microtubule-associated proteins 1A/1B light chain 3B [K10435]
128337201: microtubule-associated proteins 1A/1B light chain 3C-like [K10435]
128346010: microtubule-associated proteins 1A/1B light chain 3C-like [K10435]
MAP1LC3C (128347218): microtubule-associated proteins 1A/1B light chain 3C [K10435]
HUWE1 (128344585): E3 ubiquitin-protein ligase HUWE1 isoform X1 [K10592; EC 2.3.2.26]
AMFR (128334449): E3 ubiquitin-protein ligase AMFR [K10636; EC 2.3.2.36]
128333727: E3 ubiquitin-protein ligase MARCHF5-like [K10660; EC 2.3.2.27]
MARCHF5 (128351757): E3 ubiquitin-protein ligase MARCHF5 isoform X1 [K10660; EC 2.3.2.27]
TOMM40 (128332585): mitochondrial import receptor subunit TOM40 [K11518]
TOMM40L (128337312): mitochondrial import receptor subunit TOM40 [K11518]
USP8 (128335188): ubiquitin carboxyl-terminal hydrolase 8 isoform X1 [K11839; EC 3.4.19.12]
USP30 (128338112): ubiquitin carboxyl-terminal hydrolase 30 isoform X1 [K11851; EC 3.4.19.12]
ARIH1 (128334750): E3 ubiquitin-protein ligase ARIH1 isoform X1 [K11968; EC 2.3.2.31]
NLRX1 (128334040): NLR family member X1 [K12653]
VCP (128345300): transitional endoplasmic reticulum ATPase [K13525]
128346037: transitional endoplasmic reticulum ATPase-like [K13525]
SQSTM1 (128344808): sequestosome-1 [K14381]
128326350: BCL2/adenovirus E1B 19 kDa protein-interacting protein 3-like [K15464]
BNIP3 (128350395): BCL2/adenovirus E1B 19 kDa protein-interacting protein 3 [K15464]
BNIP3L (128333542): BCL2/adenovirus E1B 19 kDa protein-interacting protein 3-like isoform X1 [K15465]
BCL2L13 (128325637): Bcl-2-like protein 13 [K15485]
TFEB (128323668): transcription factor EB [K15590]
PGAM5 (128337953): serine/threonine-protein phosphatase PGAM5, mitochondrial isoform X1 [K15637; EC 3.1.3.16]
MUL1 (128338333): mitochondrial ubiquitin ligase activator of NFKB 1 [K15688; EC 2.3.2.27]
128348772: mitochondrial ubiquitin ligase activator of nfkb 1-A-like isoform X1 [K15688; EC 2.3.2.27]
OPA1 (128350458): dynamin-like 120 kDa protein, mitochondrial isoform X1 [K17079; EC 3.6.5.5]
PHB2 (128342833): prohibitin-2 [K17081]
E2F1 (128325229): transcription factor E2F1 [K17454]
TOMM70 (128351660): mitochondrial import receptor subunit TOM70 [K17768]
TOMM20L (128324260): mitochondrial import receptor subunit TOM20 [K17770]
TOMM20 (128346343): mitochondrial import receptor subunit TOM20 [K17770]
TOMM7 (128331535): mitochondrial import receptor subunit TOM7 homolog [K17771]
MTX1 (128337289): metaxin [K17776]
MTX2 (128339329): metaxin [K17776]
MTX3 (128346480): metaxin [K17776]
ATG9B (128329351): autophagy-related protein 9B isoform X1 [K17907]
ATG9A (128343508): autophagy-related protein 9A isoform X1 [K17907]
FIS1 (128329324): mitochondrial fission 1 protein [K17969]
AMBRA1 (128336144): activating molecule in BECN1-regulated autophagy protein 1 isoform X1 [K17985]
FUNDC1 (128352462): FUN14 domain-containing protein 1 [K17986]
NBR1 (128329256): next to BRCA1 gene 1 protein isoform X1 [K17987]
TBC1D17 (128331739): TBC1 domain family member 17 isoform X1 [K19945]
OPTN (128326788): optineurin isoform X1 [K19946]
RABGEF1 (128336110): rab5 GDP/GTP exchange factor [K20131]
TBC1D15 (128325966): TBC1 domain family member 15 isoform X1 [K20168]
128345262: TBC1 domain family member 15 [K20168]
MON1A (128347248): vacuolar fusion protein MON1 homolog A [K20195]
128347879: vacuolar fusion protein MON1 homolog B-like isoform X1 [K20195]
128347881: vacuolar fusion protein MON1 homolog B-like isoform X1 [K20195]
USP15 (128326464): ubiquitin carboxyl-terminal hydrolase 15 isoform X1 [K21343; EC 3.4.19.12]
TAX1BP1 (128331521): tax1-binding protein 1 isoform X1 [K21347]
CALCOCO2 (128329999): calcium-binding and coiled-coil domain-containing protein 2 [K21348]
MFN1 (128350730): mitofusin 1 [K21356; EC 3.6.5.-]
ULK1 (128338173): serine/threonine-protein kinase ULK1 isoform X1 [K21357; EC 2.7.11.1]
CITED2 (128342375): Cbp/p300-interacting transactivator 2 [K21361]
CCZ1 (128336354): vacuolar fusion protein CCZ1 homolog isoform X1 [K27045]
